Urea cycle in Dorea formicigenerans ERR2221275
Subsystem of AGORA2 Dorea formicigenerans ERR2221275, a genome-scale metabolic model of Dorea formicigenerans ERR2221275, version 2.01. It holds 6 reactions and 3 genes.

reaction | equation | compartment | EC | gene rule | PMID
ACGS: N-acetylglutamate synthase | Acetyl-CoA + L-glutamate => N-acetyl-L-glutamate(2-) + CoA + H+ | cytosol | 2.3.1.1 | ERR2221275.contigs.RAST.CDS.216 | -
AGPR: N-acetyl-g-glutamyl-phosphate reductase | 2-acetamido-5-oxopentanoate + NADP+ + phosphate <=> N-acetyl-L-gamma-glutamyl phosphate(3-) + H+ + NADPH | cytosol | 1.2.1.38 | ERR2221275.contigs.RAST.CDS.214 | -
G5SADs: L-Glutamate 5-Semialdehyde Dehydratase (Spontaneous) | L-Glutamate 5-semialdehyde => 1-Pyrroline-5-carboxylate + H2O + H+ | cytosol | - | - | -
OCBT: ornithine carbamoyltransferase | Carbamoyl phosphate + Ornithine <=> L-citrulline + H+ + phosphate | cytosol | 2.1.3.3 | ERR2221275.contigs.RAST.CDS.325 | -
ORNDC: Ornithine Decarboxylase | H+ + Ornithine => CO2 + Putrescine | cytosol | 4.1.1.17 | - | -
SPMS: Spermidine Synthase | S-Adenosylmethioninamine + Putrescine => 5-Methylthioadenosine + H+ + Spermidine | cytosol | 2.5.1.16 | - | -

Genes: ERR2221275.contigs.RAST.CDS.216, ERR2221275.contigs.RAST.CDS.214, ERR2221275.contigs.RAST.CDS.325